A KEGG organism pathway
Organism: Pseudomonas alloputida (Prokaryotes > Bacteria > other Gammaproteobacteria > Pseudomonas)
The steps and any description are KEGG's general ones. This genome's genes are matched to them by orthology.

[Reaction sequence 1]
1) Phosphoenolpyruvate + D-Erythrose 4-phosphate => 2-Dehydro-3-deoxy-D-arabino-heptonate 7-phosphate. Phosphoenolpyruvate + D-Erythrose 4-phosphate + H2O <=> 2-Dehydro-3-deoxy-D-arabino-heptonate 7-phosphate + Orthophosphate (R01826, EC 2.5.1.54). Catalysed by 3-deoxy-7-phosphoheptulonate synthase: LU682_015255, LU682_019355, LU682_021540.
2) 2-Dehydro-3-deoxy-D-arabino-heptonate 7-phosphate => 3-Dehydroquinate. 2-Dehydro-3-deoxy-D-arabino-heptonate 7-phosphate <=> 3-Dehydroquinate + Orthophosphate (R03083, EC 4.2.3.4). Catalysed by 3-dehydroquinate synthase: aroB (LU682_027615).
3) 3-Dehydroquinate <=> 3-Dehydroshikimate. 3-Dehydroquinate <=> 3-Dehydroshikimate + H2O (R03084, EC 4.2.1.10). Catalysed by 3-dehydroquinate dehydratase II: aroQ (LU682_002975), aroQ (LU682_015715), aroQ (LU682_018945).
4) 3-Dehydroshikimate <=> Shikimate. Shikimate + NADP+ <=> 3-Dehydroshikimate + NADPH + H+ (R02413, EC 1.1.1.25). Catalysed by shikimate dehydrogenase: aroE (LU682_000155), aroE (LU682_015720).
5) Shikimate => Shikimate 3-phosphate. ATP + Shikimate <=> ADP + Shikimate 3-phosphate (R02412, EC 2.7.1.71). Catalysed by shikimate kinase: aroK (LU682_027620).
6) Shikimate 3-phosphate <=> 5-O-(1-Carboxyvinyl)-3-phosphoshikimate. Phosphoenolpyruvate + Shikimate 3-phosphate <=> Orthophosphate + 5-O-(1-Carboxyvinyl)-3-phosphoshikimate (R03460, EC 2.5.1.19). Catalysed by cyclohexadieny/prephenate dehydrogenase / 3-phosphoshikimate 1-carboxyvinyltransferase: LU682_022035.
7) 5-O-(1-Carboxyvinyl)-3-phosphoshikimate => Chorismate. 5-O-(1-Carboxyvinyl)-3-phosphoshikimate <=> Chorismate + Orthophosphate (R01714, EC 4.2.3.5). Catalysed by chorismate synthase: aroC (LU682_021720).

[Reaction sequence 2]
1) Chorismate => Anthranilate. Chorismate + Ammonia <=> Anthranilate + Pyruvate + H2O (R00985, EC 4.1.3.27). Catalysed by anthranilate synthase component I: trpE (LU682_002100); anthranilate synthase component II: LU682_002110. Alternatively: Chorismate + L-Glutamine <=> Anthranilate + Pyruvate + L-Glutamate (R00986, EC 4.1.3.27). Catalysed by anthranilate synthase component I: trpE; anthranilate synthase component II: LU682_002110.
2) Anthranilate <=> N-(5-Phospho-D-ribosyl)anthranilate. N-(5-Phospho-D-ribosyl)anthranilate + Diphosphate <=> Anthranilate + 5-Phospho-alpha-D-ribose 1-diphosphate (R01073, EC 2.4.2.18). Catalysed by anthranilate phosphoribosyltransferase: trpD (LU682_002115).
3) N-(5-Phospho-D-ribosyl)anthranilate <=> 1-(2-Carboxyphenylamino)-1-deoxy-D-ribulose 5-phosphate (R03509, EC 5.3.1.24). Catalysed by phosphoribosylanthranilate isomerase: LU682_021055.
4) 1-(2-Carboxyphenylamino)-1-deoxy-D-ribulose 5-phosphate <=> Indoleglycerol phosphate. 1-(2-Carboxyphenylamino)-1-deoxy-D-ribulose 5-phosphate <=> Indoleglycerol phosphate + CO2 + H2O (R03508, EC 4.1.1.48). Catalysed by indole-3-glycerol phosphate synthase: trpC (LU682_002120).
5) Indoleglycerol phosphate <=> L-Tryptophan. L-Serine + Indoleglycerol phosphate <=> L-Tryptophan + D-Glyceraldehyde 3-phosphate + H2O (R02722, EC 4.2.1.20). Catalysed by tryptophan synthase alpha chain: trpA (LU682_000195); tryptophan synthase beta chain: trpB (LU682_000200).

[Reaction sequence 3]
1) Chorismate <=> Prephenate (R01715, EC 5.4.99.5). Catalysed by chorismate mutase / prephenate dehydratase: pheA (LU682_022040).
2) Prephenate => Phenylpyruvate. Prephenate <=> Phenylpyruvate + H2O + CO2 (R01373, EC 4.2.1.51). Catalysed by chorismate mutase / prephenate dehydratase: pheA.
3) Phenylpyruvate <=> L-Phenylalanine. L-Phenylalanine + 2-Oxoglutarate <=> Phenylpyruvate + L-Glutamate (R00694, EC 2.6.1.57, 2.6.1.9). Catalysed by histidinol-phosphate aminotransferase: hisC (LU682_005155); aromatic-amino-acid transaminase: LU682_012050, LU682_021195.

[Reaction sequence 4]
1) Chorismate <=> Prephenate. Reaction R01715 (pheA), as in step 1 of reaction sequence 3.
2) Prephenate => L-Arogenate. Oxaloacetate + L-Arogenate <=> L-Aspartate + Prephenate (R01731, EC 2.6.1.57). Catalysed by aromatic-amino-acid transaminase: LU682_012050, LU682_021195.
3) L-Arogenate => L-Tyrosine. L-Arogenate + NAD+ <=> L-Tyrosine + CO2 + NADH + H+ (R00732, EC 1.3.1.43). Catalysed by cyclohexadieny/prephenate dehydrogenase / 3-phosphoshikimate 1-carboxyvinyltransferase: LU682_022035.

[Reaction sequence 5]
1) Chorismate <=> Prephenate. Reaction R01715 (pheA), as in step 1 of reaction sequence 3.
2) Prephenate <=> 3-(4-Hydroxyphenyl)pyruvate. Prephenate + NAD+ <=> 3-(4-Hydroxyphenyl)pyruvate + CO2 + NADH + H+ (R01728, EC 1.3.1.12). Catalysed by cyclohexadieny/prephenate dehydrogenase / 3-phosphoshikimate 1-carboxyvinyltransferase: LU682_022035.
3) 3-(4-Hydroxyphenyl)pyruvate <=> L-Tyrosine. L-Tyrosine + 2-Oxoglutarate <=> 3-(4-Hydroxyphenyl)pyruvate + L-Glutamate (R00734, EC 2.6.1.57, 2.6.1.9). Catalysed by histidinol-phosphate aminotransferase: hisC; aromatic-amino-acid transaminase: LU682_012050, LU682_021195.

[Further reactions]
* L-Arogenate => L-Phenylalanine. L-Arogenate <=> L-Phenylalanine + H2O + CO2 (R00691, EC 4.2.1.51). Catalysed by chorismate mutase / prephenate dehydratase: pheA.
* 3-Dehydroshikimate => 3,4-Dihydroxybenzoate. 3-Dehydroshikimate <=> 3,4-Dihydroxybenzoate + H2O (R01627, EC 4.2.1.118). Catalysed by 3-dehydroshikimate dehydratase: LU682_017855.
* Shikimate <=> 3-Dehydroshikimate. Shikimate + PQQ <=> 3-Dehydroshikimate + PQQH2 (R02415, EC 1.1.5.8). Catalysed by quinate dehydrogenase (quinone): LU682_012160.
* Shikimate <=> 3-Dehydroshikimate. Shikimate + NAD+ <=> 3-Dehydroshikimate + NADH + H+ (R06847, EC 1.1.1.24). Catalysed by quinate/shikimate dehydrogenase (NAD+): LU682_018950.
* Indoleglycerol phosphate <=> Indole. Indoleglycerol phosphate <=> Indole + D-Glyceraldehyde 3-phosphate (R02340, EC 4.2.1.20). Catalysed by tryptophan synthase alpha chain: trpA; tryptophan synthase beta chain: trpB.
* Indole => L-Tryptophan. L-Serine + Indole <=> L-Tryptophan + H2O (R00674, EC 4.2.1.20). Catalysed by tryptophan synthase alpha chain: trpA; tryptophan synthase beta chain: trpB.
* L-Phenylalanine => L-Tyrosine. Tetrahydrobiopterin + L-Phenylalanine + Oxygen <=> Dihydrobiopterin + L-Tyrosine + H2O (R01795, EC 1.14.16.1). Catalysed by phenylalanine-4-hydroxylase: phhA (LU682_007825).
* Quinate <=> 3-Dehydroquinate. Quinate + NAD+ <=> 3-Dehydroquinate + NADH + H+ (R01872, EC 1.1.1.24). Catalysed by quinate/shikimate dehydrogenase (NAD+): LU682_018950.
* Quinate <=> 3-Dehydroquinate. Quinate + PQQ <=> PQQH2 + 3-Dehydroquinate (R01873, EC 1.1.5.8). Catalysed by quinate dehydrogenase (quinone): LU682_012160.

This pathway is Phenylalanine, tyrosine and tryptophan biosynthesis - Pseudomonas alloputida.
KEGG pathway pald00400
Class: Metabolism > Amino acid metabolism

[Modules complete in this genome]
* Shikimate pathway, phosphoenolpyruvate + erythrose-4P => chorismate (M00022)
* Tryptophan biosynthesis, chorismate => tryptophan (M00023)
* Phenylalanine biosynthesis, chorismate => phenylpyruvate => phenylalanine (M00024)
* Tyrosine biosynthesis, chorismate => arogenate => tyrosine (M00040)
